A KEGG organism pathway
Organism: Pseudomonas canadensis (Prokaryotes > Bacteria > other Gammaproteobacteria > Pseudomonas)
Genes are placed on KEGG's reference pathway by orthology. The organism may not use every step.

[Reaction sequence 1 (genes listed for only part of it)]
Step 1: CO2 + D-Ribulose 1,5-bisphosphate => 3-Phospho-D-glycerate. Reaction R00024. No gene is listed for this step.
Step 2: 3-Phospho-D-glycerate => 3-Phospho-D-glyceroyl phosphate. ATP + 3-Phospho-D-glycerate <=> ADP + 3-Phospho-D-glyceroyl phosphate (R01512, EC 2.7.2.3). Catalysed by phosphoglycerate kinase: V6L78_05505.
Step 3: 3-Phospho-D-glyceroyl phosphate => D-Glyceraldehyde 3-phosphate. D-Glyceraldehyde 3-phosphate + Orthophosphate + NAD+ <=> 3-Phospho-D-glyceroyl phosphate + NADH + H+ (R01061, EC 1.2.1.12). Catalysed by glyceraldehyde 3-phosphate dehydrogenase (phosphorylating): gap (V6L78_09630), V6L78_26175.
Step 4: D-Glyceraldehyde 3-phosphate <=> Glycerone phosphate (R01015, EC 5.3.1.1). Catalysed by triosephosphate isomerase (TIM): tpiA (V6L78_08215).
Step 5: D-Glyceraldehyde 3-phosphate + Glycerone phosphate => D-Fructose 1,6-bisphosphate. D-Fructose 1,6-bisphosphate <=> Glycerone phosphate + D-Glyceraldehyde 3-phosphate (R01068, EC 4.1.2.13). Catalysed by fructose-bisphosphate aldolase, class II: fba (V6L78_05520).
Step 6: D-Fructose 1,6-bisphosphate => D-Fructose 6-phosphate. D-Fructose 1,6-bisphosphate + H2O <=> D-Fructose 6-phosphate + Orthophosphate (R00762, EC 3.1.3.11). Catalysed by fructose-1,6-bisphosphatase I: V6L78_01600.
Step 7: D-Fructose 6-phosphate + D-Glyceraldehyde 3-phosphate <=> D-Erythrose 4-phosphate + D-Xylulose 5-phosphate (R01067, EC 2.2.1.1). Catalysed by transketolase: tkt (V6L78_05495), tkt (V6L78_16820).
Step 8: D-Erythrose 4-phosphate + Glycerone phosphate => Sedoheptulose 1,7-bisphosphate. Sedoheptulose 1,7-bisphosphate <=> Glycerone phosphate + D-Erythrose 4-phosphate (R01829, EC 4.1.2.13). Catalysed by fructose-bisphosphate aldolase, class II: fba.
Step 9: From the product of step 7: D-Erythrose 4-phosphate + D-Fructose 6-phosphate => Sedoheptulose 7-phosphate + D-Glyceraldehyde 3-phosphate. Sedoheptulose 7-phosphate + D-Glyceraldehyde 3-phosphate <=> D-Erythrose 4-phosphate + D-Fructose 6-phosphate (R08575, EC 2.2.1.2). Catalysed by transaldolase: V6L78_23570, tal (V6L78_26085).
Step 10: From the product of step 8: Sedoheptulose 1,7-bisphosphate => Sedoheptulose 7-phosphate. Reaction R01845. No gene is listed for this step.
Step 11: Sedoheptulose 7-phosphate + D-Glyceraldehyde 3-phosphate <=> D-Ribose 5-phosphate + D-Xylulose 5-phosphate (R01641, EC 2.2.1.1). Catalysed by transketolase: tkt.
Step 12: D-Ribose 5-phosphate <=> D-Ribulose 5-phosphate (R01056, EC 5.3.1.6). Catalysed by ribose 5-phosphate isomerase A: rpiA (V6L78_04890); ribose 5-phosphate isomerase B: rpiB (V6L78_21385).
Step 13: From the product of step 11: D-Xylulose 5-phosphate => D-Ribulose 5-phosphate. D-Ribulose 5-phosphate <=> D-Xylulose 5-phosphate (R01529, EC 5.1.3.1). Catalysed by ribulose-phosphate 3-epimerase: rpe (V6L78_06335).
Step 14: D-Ribulose 5-phosphate => D-Ribulose 1,5-bisphosphate. Reaction R01523. No gene is listed for this step.

[Reaction sequence 2 (genes listed for only part of it)]
Step 1: Phosphoenolpyruvate => Oxaloacetate. Orthophosphate + Oxaloacetate <=> H2O + Phosphoenolpyruvate + CO2 (R00345, EC 4.1.1.31). Catalysed by phosphoenolpyruvate carboxylase: ppc (V6L78_28495).
Step 2: Oxaloacetate <=> L-Aspartate. Reaction R00355. No gene is listed for this step.
Step 3: L-Aspartate <=> Oxaloacetate. Reaction R00355. No gene is listed for this step.
Step 4: Oxaloacetate => Phosphoenolpyruvate. ATP + Oxaloacetate <=> ADP + Phosphoenolpyruvate + CO2 (R00341, EC 4.1.1.49). Catalysed by phosphoenolpyruvate carboxykinase (ATP): V6L78_02100.

[Further reactions]
- (S)-Malate <=> Pyruvate + CO2. (S)-Malate + NADP+ <=> Pyruvate + CO2 + NADPH + H+ (R00216, EC 1.1.1.40). Catalysed by malate dehydrogenase (oxaloacetate-decarboxylating)(NADP+): V6L78_01345.

Name of this pathway: Carbon fixation in photosynthetic organisms - Pseudomonas canadensis
KEGG pathway pcaa00710
Class: Metabolism > Energy metabolism
